Organism: Haloarcula hispanica N601. Proteins placed by automatic annotation (unreviewed entries).

Sub-pathway: cob(II)yrinate a,c-diamide from sirohydrochlorin (anaerobic route)
Step 10 of 10: cobyrinate a,c-diamide synthase (glutamine-hydrolyzing) (EC 6.3.5.11). Genes: cbiA (HISP_08740, V5TLB0)
  cob(II)yrinate + 2 L-glutamine + 2 ATP + 2 H2O = cob(II)yrinate a,c diamide + 2 L-glutamate + 2 ADP + 2 phosphate + 2 H(+) [RHEA:26289]

Sub-pathway: adenosylcobalamin from cob(II)yrinate a,c-diamide
Step 7 of 7: adenosylcobinamide-GDP ribazoletransferase (EC 2.7.8.26). Genes: cobS (HISP_12425, V5TQ53)
  alpha-ribazole + adenosylcob(III)inamide-GDP = adenosylcob(III)alamin + GMP + H(+) [RHEA:16049]
  alpha-ribazole 5'-phosphate + adenosylcob(III)inamide-GDP = adenosylcob(III)alamin 5'-phosphate + GMP + H(+) [RHEA:23560]

Not placed at a step:
Member: threonine-phosphate decarboxylase (EC 4.1.1.81). Genes: HISP_12435 (V5TP91)
  O-phospho-L-threonine + H(+) = (R)-1-aminopropan-2-yl phosphate + CO2 [RHEA:11492]
Other members. Genes: HISP_01465 (V5THH6), HISP_01400 (V5THY6), HISP_01460 (V5TJ58), HISP_01405 (V5TJP0), cobQ (HISP_12460, V5TP96), cobD (HISP_12420, V5TQA0)

Pathway: adenosylcobalamin biosynthesis (cofactor biosynthesis) in Haloarcula hispanica N601.
